Pertussis - Ralstonia mannitolilytica
KEGG pathway rmn05133
Organism: Ralstonia mannitolilytica (Prokaryotes > Bacteria > Betaproteobacteria > Ralstonia)
Projected from a reference pathway through KEGG orthologs, so not all of it need apply to this organism.
Only part of this genome's gene assignments is listed here.
Class: Human Diseases > Infectious disease: bacterial

Interactions and regulation (reference wiring, genes placed by orthology):
  Magnesium sulfate is linked to TK49_01310 [evgS]/TK49_08725 [evgS] (relation type not given).
  Nicotinate is linked to TK49_01310 [evgS]/TK49_08725 [evgS] (relation type not given).
  TK49_02640 [fimA] group (TK49_02640 [fimA], TK49_02650 [fimA], TK49_08730 [fimA], TK49_12745 [fimA], TK49_12760 [fimA]) is linked to Heparin (relation type not given).

Genes:
  TK49_02640: hypothetical protein [K07345]
  TK49_02650: hypothetical protein [K07345]
  TK49_08730: fimbrial protein [K07345]
  TK49_12745: fimbrial protein [K07345]
  TK49_12760: fimbrial protein [K07345]
  TK49_01710: signal peptide protein [K07347]
  TK49_08740: fimbrial protein [K07347]
  TK49_01310: histidine kinase [K07679; EC 2.7.13.3]
  TK49_08725: histidine kinase [K07679; EC 2.7.13.3]
  TK49_07550: channel protein TolC [K12340]
